AGORA2 Treponema socranskii subsp paredis ATCC 35535: Folate metabolism
Organism: Treponema socranskii subsp paredis ATCC 35535
18 reactions and 8 genes.

reaction | equation | compartment | EC | gene rule | PMID
Meso-diaminopimelate D-dehydrogenase | meso-2,6-Diaminoheptanedioate + H2O + NADP+ ⇌ H+ + L-2-Amino-6-oxopimelate + NADPH + Ammonium | cytosol | 1.4.1.16 | - | -
dihydropteroate synthase | 2-Amino-4-hydroxy-6-hydroxymethyl-7,8-dihydropteridine + 4-Aminobenzoate → Dihydropteroate + H2O | cytosol | 2.5.1.15 | HMPREF1221_RS03985 | -
dihydrofolate synthase | ATP + Dihydropteroate + L-glutamate → ADP + 7,8-Dihydrofolate + H+ + phosphate | cytosol | 6.3.2.12 | HMPREF1221_RS00095 and HMPREF1221_RS00095 | -
dihydrofolate reductase | 7,8-Dihydrofolate + NADP+ ⇌ Folate + NADPH | cytosol | 1.5.1.3 | HMPREF1221_RS11115 | -
Dihydrofolate Reductase | 7,8-Dihydrofolate + H+ + NADPH ⇌ NADP+ + 5,6,7,8-Tetrahydrofolate | cytosol | 1.5.1.3 | HMPREF1221_RS11115 | -
TetrahydrofolateL-glutamate gamma-ligase (ADP-forming) | ATP + L-glutamate + 5,6,7,8-Tetrahydrofolate → ADP + H+ + phosphate + Tetrahydrofolyl-[Glu](2) | cytosol | 6.3.2.17 | HMPREF1221_RS00095 and HMPREF1221_RS00095 | -
Formate-Tetrahydrofolate Ligase | ATP + Formate + 5,6,7,8-Tetrahydrofolate → 10-Formyltetrahydrofolate + ADP + phosphate | cytosol | 6.3.2.17 | HMPREF1221_RS02885 | -
Folylpolyglutamate Synthetase (10Fthf) | 10-Formyltetrahydrofolate + ATP + 4 L-glutamate → 10-formyltetrahydrofolate-[Glu](5) + ADP + 3 H2O + H+ + phosphate | cytosol | 6.3.2.17 | HMPREF1221_RS00095 and HMPREF1221_RS00095 | -
Methenyltetrahydrofolate Cyclohydrolase | H2O + 5,10-Methenyltetrahydrofolate ⇌ 10-Formyltetrahydrofolate + H+ | cytosol | 3.5.4.9 | HMPREF1221_RS02885 or (HMPREF1221_RS04640 and HMPREF1221_RS04640) | -
5-Formethyltetrahydrofolate Cyclo-Ligase | 5-formyltetrahydrofolate(2-) + ATP → ADP + 5,10-Methenyltetrahydrofolate + phosphate | cytosol | 6.3.3.2 | HMPREF1221_RS11590 | -
Methylenetetrahydrofolate Dehydrogenase (NADP) | 5,10-Methylenetetrahydrofolate + NADP+ ⇌ 5,10-Methenyltetrahydrofolate + NADPH | cytosol | 1.5.1.5 | HMPREF1221_RS04640 and HMPREF1221_RS04640 | -
2-amino-4-hydroxy-6-hydroxymethyldihydropteridine diphosphokinase | 2-Amino-4-hydroxy-6-hydroxymethyl-7,8-dihydropteridine + ATP → 2-Amino-4-hydroxy-6-hydroxymethyl-7,8-dihydropteridine diphosphate + AMP + H+ | cytosol | 2.7.6.3 | HMPREF1221_RS00605 | -
dihydropteroate synthase | 2-Amino-4-hydroxy-6-hydroxymethyl-7,8-dihydropteridine diphosphate + 4-Aminobenzoate → Dihydropteroate + Diphosphate | cytosol | 2.5.1.15 | HMPREF1221_RS03985 | -
GTP 7, 8-8, 9-Dihydrolase | GTP + H2O → Formamidopyrimidine nucleoside triphosphate | cytosol | 3.5.4.16 | HMPREF1221_RS04635 | -
Formamidopyrimidine Nucleoside Triphosphate 7, 8-8, 9-Dihydrolase | Formamidopyrimidine nucleoside triphosphate + H2O → 2,5-Diaminopyrimidine nucleoside triphosphate + Formate + H+ | cytosol | 3.5.4.16 | HMPREF1221_RS04635 | -
GTP 7, 8-8, 9-Dihydrolase | 2,5-Diaminopyrimidine nucleoside triphosphate → 2,5-Diamino-6-(5-triphosphoryl-3,4-trihydroxy-2-oxopentyl)- amino-4-oxopyrimidine | cytosol | 3.5.4.16 | HMPREF1221_RS04635 | -
2-Amino-4-Hydroxy-6- (Erythro-1, 2, 3-Trihydroxypropyl) Dihydropteridine Triphosphate 7, 8-8, 9-Dihydrolase | 7,8-dihydroneopterin 3-triphosphate(4-) + H2O → 2,5-Diamino-6-(5-triphosphoryl-3,4-trihydroxy-2-oxopentyl)- amino-4-oxopyrimidine | cytosol | 3.5.4.16 | HMPREF1221_RS04635 | -
5-Methyltetrahydrofolate:NAD+ Oxidoreductase / Ec:1.5.1.20 | 5-Methyltetrahydrofolate + NAD+ ⇌ 2 H+ + 5,10-Methylenetetrahydrofolate + NADH | cytosol | 1.5.1.20 | - | -